Dimethylallyl diphosphate biosynthesis in Candidatus Riesia pediculischaeffi

Class: Isoprenoid biosynthesis. Proteins placed by automatic annotation (unreviewed entries).

Sub-pathway: dimethylallyl diphosphate from (2E)-4-hydroxy-3-methylbutenyl diphosphate
Step 1 of 1: 4-hydroxy-3-methylbut-2-enyl diphosphate reductase (EC 1.17.7.4). Genes: ispH (AOQ87_00190, A0A1V0HKZ8)
  isopentenyl diphosphate + 2 oxidized [2Fe-2S]-[ferredoxin] + H2O = (2E)-4-hydroxy-3-methylbut-2-enyl diphosphate + 2 reduced [2Fe-2S]-[ferredoxin] + 2 H(+) [RHEA:24488]
  dimethylallyl diphosphate + 2 oxidized [2Fe-2S]-[ferredoxin] + H2O = (2E)-4-hydroxy-3-methylbut-2-enyl diphosphate + 2 reduced [2Fe-2S]-[ferredoxin] + 2 H(+) [RHEA:24825]
